# Predicted complex GPANK1-TTC19
Organism: Homo sapiens
Complex Portal accession: CPX-16524

Components:
GPANK1 (G patch domain and ankyrin repeat-containing protein 1, UniProt O95872)
TTC19 (Tetratricopeptide repeat protein 19, mitochondrial, UniProt Q6DKK2)

hu.MAP: huMAP3_02761.1
Evidence: machine learning method evidence used in automatic assertion (ECO:0008004)